Nucleotides and nucleic acids in Streptomyces yeochonensis CN732
Subsystem of EMBL GEMs Streptomyces yeochonensis CN732, a genome-scale metabolic model of Streptomyces yeochonensis CN732. It holds 5 reactions and 1 gene.
The model file names no subsystems; reactions are grouped by the subsystem or pathway that their identifiers have in BiGG, VMH, KEGG or MetaCyc, so a group may be only a fragment of its pathway.

1. 3  nucleotidase  3  AMP, EC 3.1.3.6
   H2O + 3'-AMP -> Adenosine + Phosphate  (cytosol)
   Genes: WP_037906046.1

2. 3  nucleotidase  3  UMP, EC 3.1.3.6
   H2O + 3'-UMP -> Phosphate + Uridine  (cytosol)
   Genes: WP_037906046.1

3. 3  nucleotidase  3  cMP, EC 3.1.3.6
   H2O + 3'-cmp -> Cytidine + Phosphate  (cytosol)
   Genes: WP_037906046.1

4. 3  nucleotidase  guanosine 3  phosphate, EC 3.1.3.6
   H2O + 3'-GMP -> Guanosine + Phosphate  (cytosol)
   Genes: WP_037906046.1

5. Uricase, EC 1.7.3.3
   2 H2O + O2 + Urate -> Allantoin + CO2 + Hydrogen peroxide  (cytosol)